Pathway: Teichoic acid biosynthesis - Enterococcus innesii
KEGG pathway eie00552
Organism: Enterococcus innesii (Prokaryotes > Bacteria > Bacilli > Enterococcus)
Projected from a reference pathway through KEGG orthologs, so not all of it need apply to this organism.
Class: Metabolism > Glycan biosynthesis and metabolism

Reactions:
di-trans,poly-cis-Undecaprenyl diphosphate => di-trans,poly-cis-Undecaprenyl phosphate. di-trans,poly-cis-Undecaprenyl diphosphate + H2O <=> di-trans,poly-cis-Undecaprenyl phosphate + Orthophosphate (R05627, EC 3.6.1.27). Catalysed by undecaprenyl-diphosphatase: uppP (ENLAB_32020).
UDP-N-acetyl-D-glucosamine + di-trans,poly-cis-Undecaprenyl phosphate => N-Acetyl-alpha-D-glucosaminyl-diphospho-ditrans,octacis-undecaprenol. UDP-N-acetyl-D-glucosamine + di-trans,poly-cis-Undecaprenyl phosphate <=> N-Acetyl-alpha-D-glucosaminyl-diphospho-ditrans,octacis-undecaprenol + UMP (R12859, EC 2.7.8.33). Catalysed by UDP-GlcNAc:undecaprenyl-phosphate/decaprenyl-phosphate GlcNAc-1-phosphate transferase: ENLAB_26860.
N-Acetyl-alpha-D-glucosaminyl-diphospho-ditrans,octacis-undecaprenol + UDP-N-acetyl-D-mannosamine => N-Acetyl-beta-D-mannosaminyl-(1->4)-N-acetyl-alpha-D-glucosaminyl-diphospho-ditrans,octacis-undecaprenol. UDP-N-acetyl-D-mannosamine + N-Acetyl-alpha-D-glucosaminyl-diphospho-ditrans,octacis-undecaprenol <=> N-Acetyl-beta-D-mannosaminyl-(1->4)-N-acetyl-alpha-D-glucosaminyl-diphospho-ditrans,octacis-undecaprenol + UDP (R06129, EC 2.4.1.187). Catalysed by N-acetylglucosaminyldiphosphoundecaprenol N-acetyl-beta-D-mannosaminyltransferase: wecG_1 (ENLAB_24150), wecG_2 (ENLAB_28970).
N-Acetyl-beta-D-mannosaminyl-(1->4)-N-acetyl-alpha-D-glucosaminyl-diphospho-ditrans,octacis-undecaprenol + CDP-glycerol => 4-O-[(2R)-1-Glycerophospho]-N-acetyl-beta-D-mannosaminyl-(1->4)-N-acetyl-alpha-D-glucosaminyl-diphospho-ditrans,octacis-undecaprenol. CDP-glycerol + N-Acetyl-beta-D-mannosaminyl-(1->4)-N-acetyl-alpha-D-glucosaminyl-diphospho-ditrans,octacis-undecaprenol <=> CMP + 4-O-[(2R)-1-Glycerophospho]-N-acetyl-beta-D-mannosaminyl-(1->4)-N-acetyl-alpha-D-glucosaminyl-diphospho-ditrans,octacis-undecaprenol (R12860, EC 2.7.8.44). Catalysed by teichoic acid glycerol-phosphate primase: tagB (ENLAB_28960).
CDP-glycerol + 4-O-[(2R)-1-Glycerophospho]-N-acetyl-beta-D-mannosaminyl-(1->4)-N-acetyl-alpha-D-glucosaminyl-diphospho-ditrans,octacis-undecaprenol => PolyGroP-WTA. n CDP-glycerol + 4-O-[(2R)-1-Glycerophospho]-N-acetyl-beta-D-mannosaminyl-(1->4)-N-acetyl-alpha-D-glucosaminyl-diphospho-ditrans,octacis-undecaprenol <=> n CMP + PolyGroP-WTA (R12861, EC 2.7.8.12). Catalysed by CDP-glycerol glycerophosphotransferase: ENLAB_28980.
PolyGroP-WTA + UDP-D-glucose => alpha-Glycosylated WTA. n UDP-D-glucose + PolyGroP-WTA <=> n UDP + alpha-Glycosylated WTA (R12862, EC 2.4.1.52). Catalysed by poly(glycerol-phosphate) alpha-glucosyltransferase: tagE (ENLAB_08960).
Phosphatidylglycerol + Glc2-DAG => GroP-Glc2DAG. Phosphatidylglycerol + Glc2-DAG <=> 1,2-Diacyl-sn-glycerol + GroP-Glc2DAG (R12900, EC 2.7.8.20). Catalysed by lipoteichoic acid synthase: ENLAB_27410.
Phosphatidylglycerol + GroP-Glc2DAG => Polyglycerolphosphate lipoteichoic acid. n Phosphatidylglycerol + GroP-Glc2DAG <=> n 1,2-Diacyl-sn-glycerol + Polyglycerolphosphate lipoteichoic acid (R12901). Catalysed by lipoteichoic acid synthase: ENLAB_27410.
UDP-D-glucose + 1,2-Diacyl-sn-glycerol => alpha-Glc-DAG. UDP-D-glucose + 1,2-Diacyl-sn-glycerol <=> UDP + alpha-Glc-DAG (R12902, EC 2.4.1.337). Catalysed by 1,2-diacylglycerol 3-alpha-glucosyltransferase: ENLAB_03250.
Phosphatidylglycerol + GroP-Gal-Glc-DAG => Polyglycerolphosphate lipoteichoic acid. n Phosphatidylglycerol + GroP-Gal-Glc-DAG <=> n 1,2-Diacyl-sn-glycerol + Polyglycerolphosphate lipoteichoic acid (R12813). Catalysed by lipoteichoic acid synthase: ENLAB_27410.

Other genes on the map:
ENLAB_01370: Cro/Cl family transcriptional regulator [K01005; EC 2.7.8.-]
lytR_2 (ENLAB_05950): LytR family transcriptional regulator [K01005; EC 2.7.8.-]
lytR_3 (ENLAB_06120): LytR family transcriptional regulator [K01005; EC 2.7.8.-]
lytR_4 (ENLAB_29170): LytR family transcriptional regulator [K01005; EC 2.7.8.-]
